L-proline biosynthesis in Legionella santicrucis

Class: Amino-acid biosynthesis. Proteins placed by automatic annotation (unreviewed entries).

Sub-pathway: L-glutamate 5-semialdehyde from L-glutamate
Step 1 of 2: glutamate 5-kinase (EC 2.7.2.11). Genes: proB (Lsan_1091, A0A0W0Z3E4)
  L-glutamate + ATP = L-glutamyl 5-phosphate + ADP [RHEA:14877]
Step 2 of 2: glutamate-5-semialdehyde dehydrogenase (EC 1.2.1.41). Genes: proA_1 (Lsan_1090, A0A0W0Z3E2)
  L-glutamate 5-semialdehyde + phosphate + NADP(+) = L-glutamyl 5-phosphate + NADPH + H(+) [RHEA:19541]

Sub-pathway: L-proline from L-glutamate 5-semialdehyde
Step 1 of 1: pyrroline-5-carboxylate reductase (EC 1.5.1.2). Genes: proC (Lsan_0226, A0A0W0ZL92)
  L-proline + NAD(+) = (S)-1-pyrroline-5-carboxylate + NADH + 2 H(+) [RHEA:14105]
  L-proline + NADP(+) = (S)-1-pyrroline-5-carboxylate + NADPH + 2 H(+) [RHEA:14109]
